Carbohydrate-active enzymes of one genome, by CAZy family (locus or protein name [GenBank protein]).
Glycoside Hydrolases (GH) in 1 proteins

GH24
  CcrRogue_gp101 [AFU86583.1]

Name of this entry: Caulobacter virus Rogue.